Selenocysteinyl-tRNA(Sec) biosynthesis in Acanthocheilonema viteae

Class: Aminoacyl-tRNA biosynthesis. Proteins placed by automatic annotation (unreviewed entries).

Sub-pathway: selenocysteinyl-tRNA(Sec) from L-seryl-tRNA(Sec) (archaeal/eukaryal route)
Step 2 of 2: O-phospho-L-seryl-tRNA(Sec):L-selenocysteinyl-tRNA synthase (EC 2.9.1.2). Genes: NAV_LOCUS6809 (A0A498SPX2)
  O-phospho-L-seryl-tRNA(Sec) + selenophosphate + H2O = L-selenocysteinyl-tRNA(Sec) + 2 phosphate [RHEA:25041]
